# Phosphotransferase system (PTS) - Paenibacillus tundrae
KEGG pathway ptun02060
Organism: Paenibacillus tundrae (Prokaryotes > Bacteria > Bacilli > Paenibacillus)
Derived from the reference map by orthology, which does not show that the pathway is active here.
Only part of this genome's gene assignments is listed here.
Class: Environmental Information Processing > Membrane transport

[Interactions and regulation (reference wiring, genes placed by orthology)]
  D-Glucose is linked to V6W81_16235 [crr] (relation type not given).
  V6W81_16235 [crr] is linked to D-Glucose 6-phosphate (relation type not given).
  pfkB is linked to beta-D-Fructose 1,6-bisphosphate (relation type not given).
  Maltose/D-Glucose is linked to V6W81_16235 [crr] (relation type not given).
  V6W81_16235 [crr] is linked to Maltose 6'-phosphate/D-Glucose 6-phosphate (relation type not given).
  D-Glucose/D-Glucoside is linked to ptsG (relation type not given).
  ptsG is linked to D-Glucose 6-phosphate (relation type not given).
  Arbutin/Salicin is linked to V6W81_15010 [bglF] (relation type not given).
  V6W81_15010 [bglF] is linked to Arbutin 6-phosphate/Salicin 6-phosphate (relation type not given).
  Arbutin/Salicin/Cellobiose is linked to V6W81_16235 [crr] (relation type not given).
  V6W81_16235 [crr] is linked to Arbutin 6-phosphate/Salicin 6-phosphate/6-Phospho-beta-D-glucosyl-(1,4)-D-glucose (relation type not given).
  alpha,alpha-Trehalose is linked to the complex of treP + V6W81_16235 [crr] (relation type not given).
  The complex of treP + V6W81_16235 [crr] is linked to alpha,alpha'-Trehalose 6-phosphate (relation type not given).
  N-Acetylmuramate is linked to V6W81_16235 [crr] (relation type not given).
  V6W81_16235 [crr] is linked to N-Acetylmuramic acid 6-phosphate (relation type not given).

[Genes]
  pfkB (V6W81_09815): 1-phosphofructokinase [K00882; EC 2.7.1.56]
  V6W81_15010: beta-glucoside-specific PTS transporter subunit IIABC [K02757; EC 2.7.1.-]
  V6W81_16235: PTS glucose transporter subunit IIA [K02777; EC 2.7.1.-]
  treP (V6W81_12480): trehalose PTS system EIIBC or EIIBCA component [K02819; EC 2.7.1.201]
  ptsP (V6W81_19805): phosphoenolpyruvate-protein phosphotransferase (PTS system enzyme I) [K08483; EC 2.7.3.9]
  ptsP (V6W81_22315): phosphoenolpyruvate-protein phosphotransferase (PTS system enzyme I) [K08483; EC 2.7.3.9]
  ptsG (V6W81_22325): glucose PTS system EIICBA or EIICB component [K20118; EC 2.7.1.199]
